(R)-pantothenate biosynthesis in Desulfonema ishimotonii

Class: Cofactor biosynthesis. Proteins placed by automatic annotation (unreviewed entries).

Sub-pathway: (R)-pantoate from 3-methyl-2-oxobutanoate
Step 1 of 2: 3-methyl-2-oxobutanoate hydroxymethyltransferase (EC 2.1.2.11). Genes: panB (DENIS_4302, A0A401G248)
  (6R)-5,10-methylene-5,6,7,8-tetrahydrofolate + 3-methyl-2-oxobutanoate + H2O = 2-dehydropantoate + (6S)-5,6,7,8-tetrahydrofolate [RHEA:11824]
Step 2 of 2: 2-dehydropantoate 2-reductase (EC 1.1.1.169). Genes: DENIS_4007 (A0A401G1A0)
  (R)-pantoate + NADP(+) = 2-dehydropantoate + NADPH + H(+) [RHEA:16233]

Sub-pathway: (R)-pantothenate from (R)-pantoate and beta-alanine
Step 1 of 1: pantoate--beta-alanine ligase (AMP-forming) (EC 6.3.2.1). Genes: panC (DENIS_1916, A0A401FVF8)
  (R)-pantoate + beta-alanine + ATP = (R)-pantothenate + AMP + diphosphate + H(+) [RHEA:10912]
